# Pathogenic Escherichia coli infection - Kluyvera sp. CRP
KEGG pathway klu05130
Organism: Kluyvera sp. CRP (Prokaryotes > Bacteria > Enterobacteria > Kluyvera)
Derived from the reference map by orthology, which does not show that the pathway is active here.
Class: Human Diseases > Infectious disease: bacterial

Genes
- gapA (K7B04_15430): glyceraldehyde-3-phosphate dehydrogenase [K00134; EC 1.2.1.12]
- gap (K7B04_18105): type I glyceraldehyde-3-phosphate dehydrogenase [K00134; EC 1.2.1.12]
- K7B04_18780: type III secretion system needle complex protein [K03221]
- sctI (K7B04_18775): type III secretion system inner rod subunit SctI [K22487]
